One carbon pool by folate - Polynucleobacter antarcticus
KEGG pathway pani00670
Organism: Polynucleobacter antarcticus (Prokaryotes > Bacteria > Betaproteobacteria > Polynucleobacter)
Genes are placed on KEGG's reference pathway by orthology. The organism may not use every step.
Only part of this genome's gene assignments is listed here.
Class: Metabolism > Metabolism of cofactors and vitamins

Reactions:
* Tetrahydrofolate <=> 5,10-Methylenetetrahydrofolate. 5,10-Methylenetetrahydrofolate + Glycine + H2O <=> Tetrahydrofolate + L-Serine (R00945, EC 2.1.2.1). Catalysed by glycine hydroxymethyltransferase: glyA (DCO16_01360).
* 5,10-Methylenetetrahydrofolate => 5-Methyltetrahydrofolate. 5-Methyltetrahydrofolate + NAD+ <=> 5,10-Methylenetetrahydrofolate + NADH + H+ (R07168, EC 1.5.1.54). Catalysed by methylenetetrahydrofolate reductase (NADH): metF (DCO16_10740).
* 10-Formyltetrahydrofolate => Tetrahydrofolate. 10-Formyltetrahydrofolate + H2O <=> Formate + Tetrahydrofolate (R00944, EC 3.5.1.10). Catalysed by formyltetrahydrofolate deformylase: purU (DCO16_02035).
* 10-Formyltetrahydrofolate <=> Tetrahydrofolate. 10-Formyltetrahydrofolate + 1-(5'-Phosphoribosyl)-5-amino-4-imidazolecarboxamide <=> Tetrahydrofolate + 1-(5'-Phosphoribosyl)-5-formamido-4-imidazolecarboxamide (R04560, EC 2.1.2.3). Catalysed by phosphoribosylaminoimidazolecarboxamide formyltransferase / IMP cyclohydrolase: purH (DCO16_10105).

Other genes on the map:
* lpdA (DCO16_05015): dihydrolipoyl dehydrogenase [K00382; EC 1.8.1.4]
* lpdA (DCO16_06455): dihydrolipoyl dehydrogenase [K00382; EC 1.8.1.4]
* gcvH (DCO16_00105): glycine cleavage system H protein [K02437]
